Glutamine biosynthesis in Chelativorans AA-79

Genome GCF_029457495.1 (Alphaproteobacteria); 6 of 6 orthologous groups present.

- GdhA, Glutamate dehydrogenase (COG0334; EC 1.4.1.2;EC 1.4.1.4): PVE73_RS02935 (WP_277365511.1, 370 aa)
- GlnA, Glutamine synthetase (COG0174; EC 6.3.1.2): PVE73_RS12010 (WP_277367136.1, 469 aa), PVE73_RS22595 (WP_277364404.1, 475 aa)
- GltB1, Glutamate synthase domain 1 (COG0067; EC 1.4.1.13): PVE73_RS05190 (WP_277365923.1, 1574 aa)
- GltB2, Glutamate synthase domain 2 (COG0069; EC 1.4.1.13): PVE73_RS05190 (WP_277365923.1, 1574 aa)
- GltB3, Glutamate synthase domain 3 (COG0070; EC 1.4.1.13): PVE73_RS05190 (WP_277365923.1, 1574 aa)
- GltD, NADPH-dependent glutamate synthase small chain (COG0493; EC 1.4.1.13): PVE73_RS05195 (WP_277365924.1, 484 aa), PVE73_RS10340 (WP_277366855.1, 450 aa)
